Biosynthesis of various plant secondary metabolites - Halomonas profundus
KEGG pathway hpro00999
Organism: Halomonas profundus (Prokaryotes > Bacteria > other Gammaproteobacteria > Halomonas)
Genes are placed on KEGG's reference pathway by orthology. The organism may not use every step.
Class: Metabolism > Biosynthesis of other secondary metabolites

Reactions
* L-Methionine => S-Adenosyl-L-methionine. Orthophosphate + Diphosphate + S-Adenosyl-L-methionine <=> ATP + L-Methionine + H2O (R00177, EC 2.5.1.6). Catalysed by S-adenosylmethionine synthetase: metK (LMS44_00295).
* 3-Dehydroshikimate => 3,5-Dehydroshikimate. 3-Dehydroshikimate + NADP+ <=> 3,5-Dehydroshikimate + NADPH + H+ (R12885, EC 1.1.1.25). Catalysed by shikimate dehydrogenase: aroE (LMS44_02955).
